Organism: Manihot esculenta
Source: MapMan bin assignment (MapMan store resource 540)

Genes assigned to this bin (1):
- LOC110624386 (telomerase reverse transcriptase)

MapMan bin: Cell division > DNA replication > telomere replication > telomerase ribonucleoprotein complex > reverse transcriptase protein component TERT
Identifier: 13.1.5.1.1
Parent bin: Cell division > DNA replication > telomere replication > telomerase ribonucleoprotein complex
